Organism: Triticum aestivum
Source: MapMan bin assignment (PLAZA 5.0)

Genes assigned to this bin (12):
- TraesCS5B03G0557600
- LOC123049373 (copper transporter 6-like)
- LOC123062192 (copper transporter 3)
- LOC123189170 (copper transporter 6)
- LOC123074815 (copper transporter 3)
- TraesCS3B03G0864800
- LOC123124804 (copper transporter 5.1)
- LOC123049107 (copper transporter 4-like)
- LOC123188205 (copper transporter 4)
- LOC123041386 (copper transporter 6)
- LOC123107058 (copper transporter 5.1)
- LOC123041104 (copper transporter 4-like)

MapMan bin: Nutrient uptake > metal homeostasis > copper > uptake transport > copper transporter (COPT)
Identifier: 25.4.3.2.1
Parent bin: Nutrient uptake > metal homeostasis > copper > uptake transport
